Organism: Eubacterium callanderi KIST612, genome GCF_000152245.2 (Clostridia); 1 of 3 orthologous groups of one pathway present.

- LplA, Lipoate-protein ligase A (COG0095; EC 6.3.1.20): ELI_RS07470 (WP_013380008.1, 329 aa)
Not found in this genome: LipA (COG0320), LipB (COG0321)

Pathway or system: Lipoate biosynthesis.
